Peptidyl-diphthamide biosynthesis in Pygoscelis adeliae

Class: Protein modification. Proteins placed by automatic annotation (unreviewed entries).

Member: diphthine--ammonia ligase (EC 6.3.1.14). Genes: AS28_07401 (A0A093NSR7)
  diphthine-[translation elongation factor 2] + NH4(+) + ATP = diphthamide-[translation elongation factor 2] + AMP + diphosphate + H(+) [RHEA:19753]
Member: diphthine methyl ester synthase (EC 2.1.1.314). Genes: AS28_00177 (A0A093NDB8)
  2-[(3S)-amino-3-carboxypropyl]-L-histidyl-[translation elongation factor 2] + 4 S-adenosyl-L-methionine = diphthine methyl ester-[translation elongation factor 2] + 4 S-adenosyl-L-homocysteine + 3 H(+) [RHEA:42652]
